One subsystem of EMBL GEMs Bacillus koreensis DSM 16467, a genome-scale metabolic model of Bacillus koreensis DSM 16467: 3 reactions and 5 genes.
The model file names no subsystems; reactions are grouped by the subsystem or pathway that their identifiers have in BiGG, VMH, KEGG or MetaCyc, so a group may be only a fragment of its pathway.

- 2-Oxoglutarate + CoA + H+ + Oxidized ferredoxin => CO2 + Succinyl-CoA + Reduced ferredoxin in the cytosol. 2-oxoglutarate synthase (rev) (EC 1.2.7.3), encoded by WP_053401619.1 and WP_083446527.1.
- ATP + Bicarbonate + Pyruvate => ADP + H+ + Oxaloacetate + Phosphate in the cytosol. Pyruvate carboxylase (EC 6.4.1.1), encoded by WP_053399777.1 or WP_053403403.1.
- NAD+ + Dihydrolipoamide => H+ + NADH + Lipoamide in the cytosol. Pyruvate dehydrogenase (dihydrolipoamide dehydrogenase) reversible (EC 1.8.1.4), encoded by WP_053399752.1.

Genes: WP_053401619.1, WP_083446527.1, WP_053399777.1, WP_053403403.1, WP_053399752.1

Subsystem: TCA cycle